One subsystem of EMBL GEMs Geopsychrobacter electrodiphilus DSM 16401, a genome-scale metabolic model of Geopsychrobacter electrodiphilus DSM 16401: 10 reactions and 10 genes.
The model file names no subsystems; reactions are grouped by the subsystem or pathway that their identifiers have in BiGG, VMH, KEGG or MetaCyc, so a group may be only a fragment of its pathway.

1. Sedoheptulose 1,7-bisphosphate D-glyceraldehyde-3-phosphate-lyase, EC 4.1.2.13
   Sedoheptulose 1,7-bisphosphate <-> Dihydroxyacetone phosphate + D-Erythrose 4-phosphate  (cytosol)

2. Transaldolase, EC 2.2.1.2
   Glyceraldehyde 3-phosphate + Sedoheptulose 7-phosphate <-> D-Erythrose 4-phosphate + D-Fructose 6-phosphate  (cytosol)
   Genes: WP_020674732.1 or WP_020676195.1

3. Transketolase, EC 2.2.1.1
   D-Erythrose 4-phosphate + D-Xylulose 5-phosphate <-> D-Fructose 6-phosphate + Glyceraldehyde 3-phosphate  (cytosol)
   Genes: WP_020674748.1

4. Transketolase, EC 2.2.1.1
   Alpha-D-Ribose 5-phosphate + D-Xylulose 5-phosphate <-> Glyceraldehyde 3-phosphate + Sedoheptulose 7-phosphate  (cytosol)
   Genes: WP_020674748.1

5. Glucose 6-phosphate dehydrogenase, EC 1.1.1.49
   D-Glucose 6-phosphate + NADP+ <-> 6-phospho-D-glucono-1,5-lactone + H+ + NADPH  (cytosol)
   Genes: WP_020677796.1

6. 6-phosphogluconolactonase, EC 3.1.1.31
   6-phospho-D-glucono-1,5-lactone + H2O -> 6-Phospho-D-gluconate + H+  (cytosol)
   Genes: WP_020677797.1

7. Phosphogluconate dehydrogenase, EC 1.1.1.44
   6-Phospho-D-gluconate + NADP+ -> CO2 + NADPH + D-Ribulose 5-phosphate  (cytosol)
   Genes: WP_020677795.1

8. Ribulose 5-phosphate 3-epimerase, EC 5.1.3.1
   D-Ribulose 5-phosphate <-> D-Xylulose 5-phosphate  (cytosol)
   Genes: WP_020674637.1

9. Ribose-5-phosphate isomerase, EC 5.3.1.6
   Alpha-D-Ribose 5-phosphate <-> D-Ribulose 5-phosphate  (cytosol)
   Genes: WP_020675838.1 or WP_020677793.1

10. Sedoheptulose-bisphosphatase, EC 3.1.3.37
   H2O + Sedoheptulose 1,7-bisphosphate -> Phosphate + Sedoheptulose 7-phosphate  (cytosol)
   Genes: WP_026362353.1

Genes: WP_020677796.1, WP_020677795.1, WP_020677797.1, WP_020674637.1, WP_020675838.1, WP_020677793.1, WP_026362353.1, WP_020674732.1, WP_020676195.1, WP_020674748.1

Subsystem: Pentose phosphate pathway